One subsystem of EMBL GEMs Mycobacterium hassiacum DSM 44199, a genome-scale metabolic model of Mycobacterium hassiacum DSM 44199: 12 reactions and 8 genes.
The model file names no subsystems; reactions are grouped by the subsystem or pathway that their identifiers have in BiGG, VMH, KEGG or MetaCyc, so a group may be only a fragment of its pathway.

1. Palmitoyl CoA desaturase  n C160CoA   n C161CoA, EC 1.14.19.1
   H+ + NADPH + O2 + Palmitoyl-CoA (n-C16:0CoA) -> 2 H2O + Hexadecenoyl-CoA (n-C16:1CoA) + NADP+  (cytosol)
   Genes: WP_005625882.1

2. Stearoyl CoA desaturase  n C180CoA   n C181CoA, EC 1.14.19.1
   H+ + NADPH + O2 + Stearoyl-CoA (n-C18:0CoA) -> 2 H2O + NADP+ + Octadecenoyl-CoA (n-C18:1CoA)  (cytosol)
   Genes: WP_005629516.1 or WP_005630202.1

3. Fatty acid oxidation (tetradecanoate)
   ATP + 7 CoA + 6 FAD + 6 H2O + 6 NAD+ + Tetradecanoate (n-C14:0) -> 7 Acetyl-CoA + AMP + 6 FADH2 + 6 H+ + 6 NADH + Diphosphate  (cytosol)
   Genes: WP_005623931.1 and WP_005630140.1 and WP_005630142.1 and WP_026213485.1

4. FAO11
   ATP + 8 CoA + 6 FAD + 7 H2O + Hexadecenoate (n-C16:1) + 7 NAD+ -> 8 Acetyl-CoA + AMP + 6 FADH2 + 7 H+ + 7 NADH + Diphosphate  (cytosol)
   Genes: WP_005623931.1 and WP_005630140.1 and WP_005630142.1 and WP_026213485.1

5. Fatty acid oxidation (n-C16:0)
   ATP + 8 CoA + 7 FAD + 7 H2O + Hexadecanoate (n-C16:0) + 7 NAD+ -> 8 Acetyl-CoA + AMP + 7 FADH2 + 7 H+ + 7 NADH + Diphosphate  (cytosol)
   Genes: WP_005623931.1 and WP_005630140.1 and WP_005630142.1 and WP_026213485.1

6. Fatty acid oxidation (octadecanoate)
   ATP + 9 CoA + 8 FAD + 8 H2O + 8 NAD+ + Octadecanoate (n-C18:0) -> 9 Acetyl-CoA + AMP + 8 FADH2 + 8 H+ + 8 NADH + Diphosphate  (cytosol)
   Genes: WP_005623931.1 and WP_005630140.1 and WP_005630142.1 and WP_026213485.1

7. Fatty acid synthase  n C120, EC 2.3.1.85
   Decanoate (n-C10:0) + 3 H+ + Malonyl-CoA + 2 NADPH -> CO2 + CoA + Dodecanoate (n-C12:0) + H2O + 2 NADP+  (cytosol)

8. Fatty acid synthase  n C181
   4 H+ + Hexadecanoate (n-C16:0) + Malonyl-CoA + 3 NADPH + O2 -> CO2 + CoA + 3 H2O + 3 NADP+ + Octadecenoate (n-C18:1)  (cytosol)

9. FAO10
   ATP + 9 CoA + 7 FAD + 8 H2O + 8 NAD+ + Octadecenoate (n-C18:1) -> 9 Acetyl-CoA + AMP + 7 FADH2 + 8 H+ + 8 NADH + Diphosphate  (cytosol)
   Genes: WP_005623931.1 and WP_005630140.1 and WP_005630142.1 and WP_026213485.1

10. FAS200
   3 H+ + Malonyl-CoA + 2 NADPH + Octadecanoate (n-C18:0) -> CO2 + CoA + H2O + 2 NADP+ + Arachidic acid  (cytosol)

11. Malonyl-CoA Decarboxylase cytoplasmic, EC 4.1.1.9
   H+ + Malonyl-CoA -> Acetyl-CoA + CO2  (cytosol)
   Genes: WP_018353960.1

12. PLCD
   H2O + Phosphatidyl 1D myo inositol -> 1,2-Diacyl-sn-glycerol (dihexadecanoyl, n-C16:0) + H+ + 1D-myo-Inositol 1-phosphate  (cytosol)

Genes: WP_005625882.1, WP_005629516.1, WP_005630202.1, WP_005623931.1, WP_005630140.1, WP_005630142.1, WP_026213485.1, WP_018353960.1

Subsystem: Fatty Acid Metabolism